Protein biosynthesis > ribosome biogenesis > small ribosomal subunit (SSU) > SSU proteome > component RPS4
Brassica napus, MapMan bin assignment (PLAZA 5.0)

Identifier: 17.1.3.1.5
Parent bin: Protein biosynthesis > ribosome biogenesis > small ribosomal subunit (SSU) > SSU proteome

Genes assigned to this bin (11):
A02p07710 A03p03080 A03p12250 A10p15850 A10p28890 C02p02990 C02p13360 C03p03470 C03p14380 C09p50300 C09p69240
